Organism: Cardamine hirsuta
Source: MapMan bin assignment (PLAZA 5.0)

Genes assigned to this bin (6):
CARHR220390, CARHR015070, CARHR248930, CARHR230100, CARHR220380, CARHR254610

MapMan bin: Protein homeostasis > autophagy > phagophore expansion > ATG8-binding cargo receptor activities > cargo receptor protein (PUX7/8/9/13)
Identifier: 19.3.3.1.4
Parent bin: Protein homeostasis > autophagy > phagophore expansion > ATG8-binding cargo receptor activities
